IMP biosynthesis via de novo pathway in Lentinus brumalis

Class: Purine metabolism. Proteins placed by automatic annotation (unreviewed entries).

Sub-pathway: IMP from 5-formamido-1-(5-phospho-D-ribosyl)imidazole-4-carboxamide
Step 1 of 1: IMP cyclohydrolase (EC 3.5.4.10); phosphoribosylaminoimidazolecarboxamide formyltransferase (EC 2.1.2.3). Genes: OH76DRAFT_1461836 (A0A371DP03)
  IMP + H2O = 5-formamido-1-(5-phospho-D-ribosyl)imidazole-4-carboxamide [RHEA:18445]
  (6R)-10-formyltetrahydrofolate + 5-amino-1-(5-phospho-beta-D-ribosyl)imidazole-4-carboxamide = 5-formamido-1-(5-phospho-D-ribosyl)imidazole-4-carboxamide + (6S)-5,6,7,8-tetrahydrofolate [RHEA:22192]

Sub-pathway: N(1)-(5-phospho-D-ribosyl)glycinamide from 5-phospho-alpha-D-ribose 1-diphosphate
Step 1 of 2: amidophosphoribosyltransferase (EC 2.4.2.14). Genes: OH76DRAFT_1406374 (A0A371D3A4)
  5-phospho-beta-D-ribosylamine + L-glutamate + diphosphate = 5-phospho-alpha-D-ribose 1-diphosphate + L-glutamine + H2O [RHEA:14905]

Sub-pathway: N(2)-formyl-N(1)-(5-phospho-D-ribosyl)glycinamide from N(1)-(5-phospho-D-ribosyl)glycinamide (10-formyl THF route)
Step 1 of 1: phosphoribosylglycinamide formyltransferase 1 (EC 2.1.2.2). Genes: OH76DRAFT_1477696 (A0A371DTY7)
  N(1)-(5-phospho-beta-D-ribosyl)glycinamide + (6R)-10-formyltetrahydrofolate = N(2)-formyl-N(1)-(5-phospho-beta-D-ribosyl)glycinamide + (6S)-5,6,7,8-tetrahydrofolate + H(+) [RHEA:15053]

Sub-pathway: 5-amino-1-(5-phospho-D-ribosyl)imidazole from N(2)-formyl-N(1)-(5-phospho-D-ribosyl)glycinamide
Step 1 of 2: phosphoribosylformylglycinamidine synthase (EC 6.3.5.3). Genes: OH76DRAFT_138892 (A0A371CPK5)
  N(2)-formyl-N(1)-(5-phospho-beta-D-ribosyl)glycinamide + L-glutamine + ATP + H2O = 2-formamido-N(1)-(5-O-phospho-beta-D-ribosyl)acetamidine + L-glutamate + ADP + phosphate + H(+) [RHEA:17129]
Step 2 of 2: phosphoribosylformylglycinamidine cyclo-ligase (EC 6.3.3.1); phosphoribosylamine--glycine ligase (EC 6.3.4.13). Genes: OH76DRAFT_1402523 (A0A371DD65)
  2-formamido-N(1)-(5-O-phospho-beta-D-ribosyl)acetamidine + ATP = 5-amino-1-(5-phospho-beta-D-ribosyl)imidazole + ADP + phosphate + H(+) [RHEA:23032]
  5-phospho-beta-D-ribosylamine + glycine + ATP = N(1)-(5-phospho-beta-D-ribosyl)glycinamide + ADP + phosphate + H(+) [RHEA:17453]

Sub-pathway: 5-amino-1-(5-phospho-D-ribosyl)imidazole-4-carboxylate from 5-amino-1-(5-phospho-D-ribosyl)imidazole (carboxylase route)
Step 1 of 1: phosphoribosylaminoimidazole carboxylase (EC 4.1.1.21). Genes: OH76DRAFT_1243713 (A0A371CRZ7)
  5-amino-1-(5-phospho-D-ribosyl)imidazole-4-carboxylate + H(+) = 5-amino-1-(5-phospho-beta-D-ribosyl)imidazole + CO2 [RHEA:10792]

Sub-pathway: 5-amino-1-(5-phospho-D-ribosyl)imidazole-4-carboxamide from 5-amino-1-(5-phospho-D-ribosyl)imidazole-4-carboxylate
Step 2 of 2: adenylosuccinate lyase (EC 4.3.2.2). Genes: OH76DRAFT_1467255 (A0A371CLX3)
  (2S)-2-[5-amino-1-(5-phospho-beta-D-ribosyl)imidazole-4-carboxamido]succinate = 5-amino-1-(5-phospho-beta-D-ribosyl)imidazole-4-carboxamide + fumarate [RHEA:23920]
  N(6)-(1,2-dicarboxyethyl)-AMP = fumarate + AMP [RHEA:16853]

Not placed at a step:
Other members. Genes: OH76DRAFT_1398506 (A0A371DNW9)
